Threonine biosynthesis in Thiolapillus brandeum Hiromi 1

Genome GCF_000828615.1 (Gammaproteobacteria); 2 of 3 orthologous groups present.

- SrkA, Homoserine kinase (COG2334; EC 2.7.1.39): TBH_RS13275 (WP_041069166.1, 325 aa)
- ThrC, Threonine synthase (COG0498; EC 4.2.3.1): TBH_RS09270 (WP_041070733.1, 489 aa)
Not found in this genome: ThrB (COG0083)
